Non-phosphorylated Entner-Doudoroff pathway in Alkaliphilus metalliredigens QYMF

Genome GCF_000016985.1 (Clostridia); 7 of 11 orthologous groups present.

- Gdh, Glucose 1-dehydrogenase (COG1063; EC 1.1.1.47): AMET_RS02790 (WP_041721339.1, 339 aa), AMET_RS02965 (WP_011971725.1, 346 aa), AMET_RS20950 (WP_012065293.1, 421 aa), AMET_RS22755 (WP_012065513.1, 345 aa)
- GntF, Gluconate kinase (COG1070; EC 2.7.1.12): AMET_RS02970 (WP_011971726.1, 490 aa), AMET_RS18660 (WP_012064873.1, 495 aa)
- Gad, Gluconate dehydratase (COG4948; EC 4.2.1.39): AMET_RS02390 (WP_011971610.1, 363 aa)
- CutA, Glyceraldehyde dehydrogenase large chain (COG1529; EC 1.2.99.8): AMET_RS02375 (WP_011971607.1, 769 aa), AMET_RS03050 (WP_011971742.1, 764 aa), AMET_RS03405 (WP_011971816.1, 771 aa), AMET_RS16425 (WP_012064437.1, 775 aa), AMET_RS27000 (WP_012065527.1, 325 aa), AMET_RS27005 (WP_278184228.1, 421 aa)
- CutB, Glyceraldehyde dehydrogenase medium chain (COG1319; EC 1.2.99.8): AMET_RS02365 (WP_011971605.1, 263 aa), AMET_RS03040 (WP_011971740.1, 267 aa), AMET_RS03395 (WP_011971814.1, 284 aa), AMET_RS16430 (WP_012064438.1, 280 aa), AMET_RS22845 (WP_012065530.1, 288 aa)
- CutC, Glyceraldehyde dehydrogenase small chain (COG2080; EC 1.2.99.8): AMET_RS02370 (WP_041721323.1, 149 aa), AMET_RS03045 (WP_011971741.1, 155 aa), AMET_RS03400 (WP_041720300.1, 156 aa), AMET_RS16435 (WP_012064439.1, 154 aa), AMET_RS22840 (WP_012065529.1, 162 aa)
- GckA, Glycerate 2-kinase (COG2379; EC 2.7.1.165): AMET_RS26150 (WP_242661454.1, 409 aa)
Not found in this genome: Gld (COG2303), Gnl (COG3386), GntK (COG3265), GarK (COG1929)
